Pyridoxal 5'-phosphate salvage in Gelidibacter maritimus

Class: Cofactor metabolism. Proteins placed by automatic annotation (unreviewed entries).

Sub-pathway: pyridoxal 5'-phosphate from pyridoxine 5'-phosphate
Step 1 of 1: pyridoxal 5'-phosphate synthase (EC 1.4.3.5). Genes: pdxH (H3Z82_07605, A0A7W2M4K2)
  pyridoxine 5'-phosphate + O2 = pyridoxal 5'-phosphate + H2O2 [RHEA:15149]
  pyridoxamine 5'-phosphate + O2 + H2O = pyridoxal 5'-phosphate + H2O2 + NH4(+) [RHEA:15817]
